# Alanine, aspartate and glutamate metabolism - Phasianus colchicus (Ring-necked pheasant)
KEGG pathway pcoc00250
Organism: Phasianus colchicus (Ring-necked pheasant) (Eukaryotes > Animals > Birds > Galliformes)
Projected from a reference pathway through KEGG orthologs, so not all of it need apply to this organism.
Class: Metabolism > Amino acid metabolism

GABA (gamma-Aminobutyrate) shunt (module M00027, complete in this genome)
Step 1: L-Glutamate => 4-Aminobutanoate. L-Glutamate <=> 4-Aminobutanoate + CO2 (R00261, EC 4.1.1.15). Catalysed by glutamate decarboxylase: GAD1 (116232868), GAD2 (116243286).
Step 2: 4-Aminobutanoate <=> Succinate semialdehyde. 4-Aminobutanoate + 2-Oxoglutarate <=> Succinate semialdehyde + L-Glutamate (R01648, EC 2.6.1.19). Catalysed by 4-aminobutyrate aminotransferase / (S)-3-amino-2-methylpropionate transaminase: ABAT (116237653).
Step 3: Succinate semialdehyde => Succinate. Succinate semialdehyde + NAD+ + H2O <=> Succinate + NADH + H+ (R00713, EC 1.2.1.24). Catalysed by succinate-semialdehyde dehydrogenase: ALDH5A1 (116240004).

Further reactions
  L-Glutamate <=> Ammonia + 2-Oxoglutarate. L-Glutamate + NAD+ + H2O <=> 2-Oxoglutarate + Ammonia + NADH + H+ (R00243, EC 1.4.1.3). Catalysed by glutamate dehydrogenase (NAD(P)+): GLUD1 (116234708).
  L-Glutamate <=> Ammonia + 2-Oxoglutarate. L-Glutamate + NADP+ + H2O <=> 2-Oxoglutarate + Ammonia + NADPH + H+ (R00248, EC 1.4.1.3). Catalysed by glutamate dehydrogenase (NAD(P)+): GLUD1.
  L-Glutamate => L-Glutamine. ATP + L-Glutamate + Ammonia <=> ADP + Orthophosphate + L-Glutamine (R00253, EC 6.3.1.2). Catalysed by glutamine synthetase: GLUL (116230460), 116234160.
  L-Glutamine => Ammonia + L-Glutamate. L-Glutamine + H2O <=> L-Glutamate + Ammonia (R00256, EC 3.5.1.2, 6.3.5.5). Catalysed by glutaminase: GLS (116235963); carbamoyl-phosphate synthase / aspartate carbamoyltransferase / dihydroorotase: CAD (116230667).
  Ammonia => Carbamoyl phosphate. 2 ATP + Ammonia + CO2 + H2O <=> 2 ADP + Orthophosphate + Carbamoyl phosphate (R00149, EC 6.3.4.16). Catalysed by carbamoyl-phosphate synthase (ammonia): CPS1 (116235914).
  L-Glutamine => Carbamoyl phosphate. 2 ATP + L-Glutamine + HCO3- + H2O <=> 2 ADP + Orthophosphate + L-Glutamate + Carbamoyl phosphate (R00575, EC 6.3.5.5). Catalysed by carbamoyl-phosphate synthase / aspartate carbamoyltransferase / dihydroorotase: CAD.
  2-Oxoglutaramate => 2-Oxoglutarate. 2-Oxoglutaramate + H2O <=> 2-Oxoglutarate + Ammonia (R00269, EC 3.5.1.3). Catalysed by omega-amidase: NIT2 (116242451).
  L-Glutamine => D-Glucosamine 6-phosphate. L-Glutamine + D-Fructose 6-phosphate <=> L-Glutamate + D-Glucosamine 6-phosphate (R00768, EC 2.6.1.16). Catalysed by glutamine---fructose-6-phosphate transaminase (isomerizing): GFPT2 (116232181), GFPT1 (116238366).
  L-Glutamine => 5-Phosphoribosylamine. 5-Phosphoribosylamine + Diphosphate + L-Glutamate <=> L-Glutamine + 5-Phospho-alpha-D-ribose 1-diphosphate + H2O (R01072, EC 2.4.2.14). Catalysed by amidophosphoribosyltransferase: PPAT (116225926).
  (S)-1-Pyrroline-5-carboxylate <=> L-Glutamate. (S)-1-Pyrroline-5-carboxylate + NAD+ + 2 H2O <=> L-Glutamate + NADH + H+ (R00707, EC 1.2.1.88). Catalysed by 1-pyrroline-5-carboxylate dehydrogenase: ALDH4A1 (116242640).
  (S)-1-Pyrroline-5-carboxylate <=> L-Glutamate. (S)-1-Pyrroline-5-carboxylate + NADP+ + 2 H2O <=> L-Glutamate + NADPH + H+ (R00708, EC 1.2.1.88). Catalysed by 1-pyrroline-5-carboxylate dehydrogenase: ALDH4A1.
  Citrate => beta-Citryl-L-glutamate. ATP + Citrate + L-Glutamate <=> ADP + Orthophosphate + beta-Citryl-L-glutamate (R10677, EC 6.3.1.17). Catalysed by beta-citrylglutamate/N-acetylaspartylglutamate synthase: RIMKLB (116240958).
  L-Alanine <=> Pyruvate. L-Alanine + 2-Oxoglutarate <=> Pyruvate + L-Glutamate (R00258, EC 2.6.1.2). Catalysed by alanine transaminase: GPT2 (116243655).
  L-Alanine => Pyruvate. L-Alanine + Glyoxylate <=> Pyruvate + Glycine (R00369, EC 2.6.1.44). Catalysed by alanine-glyoxylate transaminase / (R)-3-amino-2-methylpropionate-pyruvate transaminase: AGXT2 (116238630); alanine-glyoxylate transaminase / serine-glyoxylate transaminase / serine-pyruvate transaminase: AGXT (116230986).
  2-Oxosuccinamate => Oxaloacetate. 2-Oxosuccinamate + H2O <=> Oxaloacetate + Ammonia (R00348, EC 3.5.1.3). Catalysed by omega-amidase: NIT2.
  L-Aspartate <=> Oxaloacetate. L-Aspartate + 2-Oxoglutarate <=> Oxaloacetate + L-Glutamate (R00355, EC 2.6.1.1). Catalysed by aspartate aminotransferase, cytoplasmic: GOT1 (116231728); aspartate aminotransferase, mitochondrial: GOT2 (116243880).
  L-Aspartate => Oxaloacetate. L-Aspartate + H2O + Oxygen <=> Oxaloacetate + Ammonia + Hydrogen peroxide (R00357, EC 1.4.3.2). Catalysed by L-amino-acid oxidase: IL4I1 (116236713).
  D-Aspartate => Oxaloacetate. D-Aspartate + H2O + Oxygen <=> Oxaloacetate + Ammonia + Hydrogen peroxide (R00359, EC 1.4.3.1). Catalysed by D-aspartate oxidase: DDO (116240694).
  L-Asparagine => L-Aspartate. L-Asparagine + H2O <=> L-Aspartate + Ammonia (R00485, EC 3.5.1.1). Catalysed by L-asparaginase / beta-aspartyl-peptidase: ASRGL1 (116240414).
  L-Aspartate => N-Acetyl-L-aspartate. Acetyl-CoA + L-Aspartate <=> CoA + N-Acetyl-L-aspartate (R00487, EC 2.3.1.17). Catalysed by aspartate N-acetyltransferase: ASPNAT (116225745).
  N-Acetyl-L-aspartate => L-Aspartate. N-Acetyl-L-aspartate + H2O <=> Acetate + L-Aspartate (R00488, EC 3.5.1.15). Catalysed by aspartoacylase: ASPA (116228005).
  L-Aspartate <=> L-Asparagine. ATP + L-Aspartate + L-Glutamine + H2O <=> AMP + Diphosphate + L-Asparagine + L-Glutamate (R00578, EC 6.3.5.4). Catalysed by asparagine synthase (glutamine-hydrolysing): ASNS (116243263).
  L-Aspartate => N6-(1,2-Dicarboxyethyl)-AMP. GTP + IMP + L-Aspartate <=> GDP + Orthophosphate + N6-(1,2-Dicarboxyethyl)-AMP (R01135, EC 6.3.4.4). Catalysed by adenylosuccinate synthase: ADSS2 (116228681), ADSS1 (116228801).
  N6-(1,2-Dicarboxyethyl)-AMP => Fumarate. N6-(1,2-Dicarboxyethyl)-AMP <=> Fumarate + AMP (R01083, EC 4.3.2.2). Catalysed by adenylosuccinate lyase: ADSL (116233373).
  L-Aspartate => N-Carbamoyl-L-aspartate. Carbamoyl phosphate + L-Aspartate <=> Orthophosphate + N-Carbamoyl-L-aspartate (R01397, EC 2.1.3.2). Catalysed by carbamoyl-phosphate synthase / aspartate carbamoyltransferase / dihydroorotase: CAD.
  L-Aspartate => N-(L-Arginino)succinate. ATP + L-Citrulline + L-Aspartate <=> AMP + Diphosphate + N-(L-Arginino)succinate (R01954, EC 6.3.4.5). Catalysed by argininosuccinate synthase: ASS1 (116234250).
  N-(L-Arginino)succinate => Fumarate. N-(L-Arginino)succinate <=> Fumarate + L-Arginine (R01086, EC 4.3.2.1). Catalysed by argininosuccinate lyase: 116227864, 116228110.
  N-Acetyl-L-aspartate => N-Acetylaspartylglutamate. ATP + N-Acetyl-L-aspartate + L-Glutamate <=> ADP + Orthophosphate + N-Acetylaspartylglutamate (R10678, EC 6.3.2.41). Catalysed by beta-citrylglutamate/N-acetylaspartylglutamate synthase: RIMKLB.
  N-Acetylaspartylglutamate => N-Acetyl-L-aspartate. N-Acetylaspartylglutamate + H2O <=> N-Acetyl-L-aspartate + L-Glutamate (R10687, EC 3.4.17.21). Catalysed by glutamate carboxypeptidase II (folate hydrolase 1): 116241925.
  N-Acetylaspartylglutamylglutamate => N-Acetylaspartylglutamate. N-Acetylaspartylglutamylglutamate + H2O <=> N-Acetylaspartylglutamate + L-Glutamate (R10688, EC 3.4.17.21). Catalysed by glutamate carboxypeptidase II (folate hydrolase 1): 116241925.

Modules complete in this genome
  GABA (gamma-Aminobutyrate) shunt (M00027)
